Organism: Paraurantiacibacter namhicola JCM 16345, genome GCF_001687545.1 (Alphaproteobacteria); 1 of 17 orthologous groups of one pathway present.

- Ycf37, Photosystem I assembly protein Ycf37, contains TPR repeats (COG5714): A6F65_RS11675 (WP_067789062.1, 517 aa)
Not found in this genome: PsaA (COG5701), PsaB (COG5702), PsaC (COG5703), PsaD (COG5704), PsaE (COG5705), PsaF (COG5706), PsaI (COG5707), PsaJ (COG5708), PsaK (COG5709), PsaL (COG5710), PsaM (COG5711), Ycf4 (COG5712), Ycf3 (COG5713), Ycf33 (COG5715), LHCA5 (COG5743), PsaX (COG5745)

Pathway or system: Photosystem I.
